Organism: Physcomitrium patens
Source: MapMan bin assignment (MapMan store resource 542)

Genes assigned to this bin (1):
- pp3c3_23920v3.1

MapMan bin: Amino acid metabolism > shikimate group amino acid biosynthesis > shikimate pathway > 3-dehydroquinate dehydratase and shikimate dehydrogenase
Identifier: 4.5.1.3
Parent bin: Amino acid metabolism > shikimate group amino acid biosynthesis > shikimate pathway
